One subsystem of EMBL GEMs Lactobacillus kimchiensis DSM 24716, a genome-scale metabolic model of Lactobacillus kimchiensis DSM 24716: 13 reactions and 16 genes.
The model file names no subsystems; reactions are grouped by the subsystem or pathway that their identifiers have in BiGG, VMH, KEGG or MetaCyc, so a group may be only a fragment of its pathway.

reaction | equation | compartment | EC | gene rule | PMID
Aspartate kinase | L-Aspartate + ATP <=> 4-Phospho-L-aspartate + ADP | cytosol | 2.7.2.4 | WP_057880410.1 or WP_057881328.1 | -
Aspartate-semialdehyde dehydrogenase | L-Aspartate 4-semialdehyde + Nicotinamide adenine dinucleotide phosphate + Phosphate <=> 4-Phospho-L-aspartate + H+ + Nicotinamide adenine dinucleotide phosphate - reduced | cytosol | 1.2.1.11 | WP_057880417.1 | -
L-allo-threonine dehydrogenase | L-Allo-threonine + Nicotinamide adenine dinucleotide phosphate <=> L-2-Amino-3-oxobutanoate + H+ + Nicotinamide adenine dinucleotide phosphate - reduced | cytosol | 1.1.1.381 | WP_057879479.1 or WP_057879920.1 or WP_057881850.1 | -
Homoserine dehydrogenase (NADPH) | L-Homoserine + Nicotinamide adenine dinucleotide phosphate <=> L-Aspartate 4-semialdehyde + H+ + Nicotinamide adenine dinucleotide phosphate - reduced | cytosol | 1.1.1.3 | WP_057881329.1 | -
Dihydrodipicolinate synthase | L-Aspartate 4-semialdehyde + Pyruvate => 2,3-Dihydrodipicolinate + H+ + 2 H2O | cytosol | - | WP_057880414.1 | -
Dihydrodipicolinate reductase (NADPH) | 2,3-Dihydrodipicolinate + H+ + Nicotinamide adenine dinucleotide phosphate - reduced => Nicotinamide adenine dinucleotide phosphate + 2,3,4,5-Tetrahydrodipicolinate | cytosol | 1.3.1.26 | WP_057880415.1 | -
Tetrahydrodipicolinate succinylase | H2O + Succinyl-CoA + 2,3,4,5-Tetrahydrodipicolinate => Coenzyme A + N-Succinyl-2-L-amino-6-oxoheptanedioate | cytosol | 2.3.1.117 | - | -
Succinyldiaminopimelate transaminase | 2-Oxoglutarate + N-Succinyl-LL-2,6-diaminoheptanedioate <=> L-Glutamate + N-Succinyl-2-L-amino-6-oxoheptanedioate | cytosol | 2.6.1.17 | - | -
Homoserine kinase | ATP + L-Homoserine => ADP + H+ + O-Phospho-L-homoserine | cytosol | 2.7.1.39 | WP_057881331.1 | -
Threonine synthase | H2O + O-Phospho-L-homoserine => Phosphate + L-Threonine | cytosol | 4.2.3.1 | WP_057881330.1 | -
Succinyl-diaminopimelate desuccinylase | H2O + N-Succinyl-LL-2,6-diaminoheptanedioate => LL-2,6-Diaminoheptanedioate + Succinate | cytosol | 3.5.1.18 | WP_057880069.1 or WP_057881157.1 or WP_057881807.1 | -
Diaminopimelate epimerase | LL-2,6-Diaminoheptanedioate <=> Meso-2,6-Diaminoheptanedioate | cytosol | 5.1.1.7 | WP_057880409.1 | -
Diaminopimelate decarboxylase | Meso-2,6-Diaminoheptanedioate + H+ => CO2 + L-Lysine | cytosol | 4.1.1.20 | WP_057880411.1 | -

Subsystem: Threonine and Lysine Metabolism